A KEGG organism pathway
Organism: Helicobacter cinaedi PAGU611 (Prokaryotes > Bacteria > Campylobacterota > Helicobacter)
Projected from a reference pathway through KEGG orthologs, so not all of it need apply to this organism.

Genes
  HCN_0311: glycosyltransferase family protein [K13683; EC 2.4.-.-]
  HCN_0095: alginate O-acetyltransferase AlgI [K19294]
  HCN_0116: hypothetical protein [K19294]
  HCN_0688: conserved hypothetical protein [K19294]
  HCN_0960: membrane bound O-acyl transferase [K19294]
  HCN_1122: serine O-acetyltransferase [K00640; EC 2.3.1.30]
  HCN_1220: putative serine acetyltransferase [K00640; EC 2.3.1.30]
  cysE (HCN_2004): serine acetyltransferase [K00640; EC 2.3.1.30]

Name of this pathway: Exopolysaccharide biosynthesis - Helicobacter cinaedi PAGU611
KEGG pathway hcp00543
Class: Metabolism > Glycan biosynthesis and metabolism

Extracellular polysaccharides or exopolysaccharides (EPS) are diverse macromolecules synthesized by microorganisms and secreted into the surrounding environment. Major parts of biofilms for bacterial communities are formed by exopolysaccharides, such as colonic acid, alginate, Psl polysaccharide, poly-N-acetyl-glucosamine and vibrio polysaccharide. Other examples of EPSs include amylovoran and stewartan in plant-pathogenic bacteria, as well as industrially used xanthan.
